PlantCoreMetabolism v2.0.0 (sshameer/Vallarino_et_al_2021): fattyacidbiosynthesisinitiationI
Organism: Solanum lycopersicum
3 reactions and 17 genes.

- H2CO3 + 0.9 ATP + ACETYL-COA + 0.1 aATP => 0.8 ADP + MALONYL-COA + 0.2 aADP + 0.9 H+ + Pi in the plastid. ACETYL-COA-CARBOXYLTRANSFER-RXN:Acetyl-CoA carboxylase (EC 6.4.1.2), encoded by Solyc00g017930_._1 or Solyc09g091410_._1 or LOC101259549 or LOC101267921 or Solyc04g039830_._2 or Solyc04g039820_._2 or Solyc01g057430_._3 or Solyc01g017200_._2 or LOC101250973 or LOC101265244 or LOC101248139 or LOC101263617 or Solyc05g056295_._1 or LOC101256513.
- ACP + MALONYL-COA => MALONYL_ACP + CO-A in the plastid. MALONYL-COA-ACP-TRANSACYL-RXN:[Acyl-carrier protein] S-malonyltransferase (EC 2.3.1.39), encoded by LOC101249116.
- H+ + ACETYL-COA + MALONYL_ACP => CO-A + CARBON-DIOXIDE + Acetoacetyl_ACPs in the plastid. 2.3.1.180-RXN:Beta-ketoacyl-acyl-carrier-protein synthase III, encoded by LOC101244208 or LOC101249057.